Fatty acid activation in Acinetobacter gyllenbergii NIPH 230
Subsystem of EMBL GEMs Acinetobacter gyllenbergii NIPH 230, a genome-scale metabolic model of Acinetobacter gyllenbergii NIPH 230. It holds 3 reactions and 1 gene.
The model file names no subsystems; reactions are grouped by the subsystem or pathway that their identifiers have in BiGG, VMH, KEGG or MetaCyc, so a group may be only a fragment of its pathway.

1. Fatty acid  CoA ligase  hexadecanoate, EC 6.2.1.3
   ATP + Coenzyme A + Hexadecanoate (n-C16:0) -> AMP + Palmitoyl-CoA (n-C16:0CoA) + Diphosphate  (cytosol)
   Genes: WP_023270070.1

2. Fatty acid  CoA ligase  hexadecenoate
   ATP + Coenzyme A + Hexadecenoate (n-C16:1) -> AMP + Hexadecenoyl-CoA (n-C16:1CoA) + Diphosphate  (cytosol)
   Genes: WP_023270070.1

3. Fatty acid  CoA ligase  octadecenoate
   ATP + Coenzyme A + Octadecenoate (n-C18:1) -> AMP + Octadecenoyl-CoA (n-C18:1CoA) + Diphosphate  (cytosol)
   Genes: WP_023270070.1